Pyruvate metabolism in unclassified Bacteroidales (metagenomic species pangenome msp_0991)
Subsystem of Gut microbiome atlas model msp_0991, a genome-scale metabolic model of unclassified Bacteroidales (metagenomic species pangenome msp_0991). It holds 9 reactions.
The model file names no subsystems; reactions are grouped by the subsystem or pathway that their identifiers have in BiGG, VMH, KEGG or MetaCyc, so a group may be only a fragment of its pathway.

- Oxaloacetate + H+ → CO2 + Pyruvate in the cytosol. Oxaloacetate carboxy-lyase (EC 4.1.1.3), no gene assigned.
- H2O + ATP + Pyruvate → Phosphate + AMP + Phosphoenolpyruvate + H+ in the cytosol. ATP:pyruvate,water phosphotransferase (EC 2.7.9.2), no gene assigned.
- PPi + AMP + Phosphoenolpyruvate → ATP + Phosphate + Pyruvate + H+ in the cytosol. ATP:pyruvate,orthophosphate phosphotransferase (EC 2.7.9.1), no gene assigned.
- NAD + L-Malate ⇌ NADH + CO2 + Pyruvate in the cytosol. (S)-Malate:NADP+ oxidoreductase(oxaloacetate-decarboxylating) (EC 1.1.1.38, 1.1.1.39, 1.1.1.40, 4.1.1.3), no gene assigned.
- NADP + L-Malate ⇌ NADPH + CO2 + Pyruvate in the cytosol. (S)-Malate:NADP+ oxidoreductase(oxaloacetate-decarboxylating) (EC 1.1.1.38, 1.1.1.39, 1.1.1.40, 4.1.1.3), no gene assigned.
- NADH + Pyruvate + H+ → NAD + D-Lactate in the cytosol. (R)-Lactate:NAD+ oxidoreductase (EC 1.1.1.28), no gene assigned.
- H2O + Acetyl-CoA → CoA + Acetate + H+ in the cytosol. Acetyl-CoA hydrolase (EC 3.1.2.1), no gene assigned.
- H2O + Acetyl-CoA + Glyoxalate → CoA + H+ + L-Malate in the cytosol. L-Malate glyoxylate-lyase (CoA-acetylating) (EC 2.3.3.9, 4.1.3.2), no gene assigned.
- H2O + (R)-S-Lactoylglutathione → GSH + H+ + D-Lactate in the cytosol. S-(2-Hydroxyacyl)glutathione hydrolase (EC 3.1.2.6), no gene assigned.